Organism: Marchantia polymorpha
Source: MapMan bin assignment (PLAZA 5.0)

Genes assigned to this bin (1):
- Mapoly0013s0175

MapMan bin: Amino acid metabolism > biosynthesis > glutamate family > glutamate-derived amino acids > ornithine > N2-acetylornithine deacetylase
Identifier: 4.1.1.1.1.6
Parent bin: Amino acid metabolism > biosynthesis > glutamate family > glutamate-derived amino acids > ornithine
